A KEGG organism pathway
Organism: Entamoeba histolytica (Eukaryotes > Protists > Amoebozoa > Entamoeba)
Derived from the reference map by orthology, which does not show that the pathway is active here.

Reaction sequence 1 (genes listed for only part of it)
1) sn-Glycerol 3-phosphate => 1-Acyl-sn-glycerol 3-phosphate. Reaction R00851. No gene is listed for this step.
2) 1-Acyl-sn-glycerol 3-phosphate => Phosphatidate. Phosphatidate + CoA <=> 1-Acyl-sn-glycerol 3-phosphate + Acyl-CoA (R02241, EC 2.3.1.51). Catalysed by lysophospholipid acyltransferase: 94.t00024 (EHI_086180).
3) Phosphatidate => 1,2-Diacyl-sn-glycerol. Phosphatidate + H2O <=> 1,2-Diacyl-sn-glycerol + Orthophosphate (R02239, EC 3.1.3.4). Catalysed by diacylglycerol diphosphate phosphatase / phosphatidate phosphatase: 189.t00006 (EHI_024410), 273.t00003 (EHI_165320), 42.t00024 (EHI_124450), 259.t00003 (EHI_119910).
4) 1,2-Diacyl-sn-glycerol => Triacylglycerol. Reaction R02251. No gene is listed for this step.

Further reactions
Glycerol => sn-Glycerol 3-phosphate. ATP + Glycerol <=> ADP + sn-Glycerol 3-phosphate (R00847, EC 2.7.1.30). Catalysed by glycerol kinase: 34.t00011 (EHI_164850).
1,2-Diacyl-sn-glycerol => Phosphatidate. ATP + 1,2-Diacyl-sn-glycerol <=> ADP + Phosphatidate (R02240, EC 2.7.1.107). Catalysed by diacylglycerol kinase (ATP): 13.t00032 (EHI_153440), 78.t00033 (EHI_045610).
1,2-Diacyl-sn-glycerol => Triacylglycerol. Phospholipid + 1,2-Diacyl-sn-glycerol <=> Lysophospholipid + Triacylglycerol (R05333, EC 2.3.1.158). Catalysed by phospholipid:diacylglycerol acyltransferase: 57.t00020 (EHI_099180).
Glycerol <=> D-Glyceraldehyde. Glycerol + NAD+ <=> D-Glyceraldehyde + NADH + H+ (R01036, EC 1.1.1.21). Catalysed by aldehyde reductase: 466.t00004 (EHI_029620).
D-Glyceraldehyde <=> D-Glycerate. D-Glyceraldehyde + NAD+ + H2O <=> D-Glycerate + NADH + H+ (R01752, EC 1.2.1.3). Catalysed by aldehyde dehydrogenase (NAD+): 11.t00020 (EHI_042140).
D-Glycerate => 2-Phospho-D-glycerate. D-Glycerate + ATP <=> 2-Phospho-D-glycerate + ADP (R08572, EC 2.7.1.165). Catalysed by glycerate 2-kinase: 250.t00007 (EHI_196910).
Glycerol <=> D-Glyceraldehyde. Glycerol + NADP+ <=> D-Glyceraldehyde + NADPH + H+ (R01041, EC 1.1.1.2, 1.1.1.21). Catalysed by alcohol dehydrogenase (NADP+): 73.t00013 (EHI_039190), 34.t00053 (EHI_198760); aldehyde reductase: 466.t00004.

Compounds on the reference map, across all species
UDP-glucose; Acyl-CoA; sn-Glycerol 3-phosphate; D-Glucose 1-phosphate; Glycerone phosphate; Glycerol; Fatty acid; Acyl-[acyl-carrier protein]; Glycerone; 3-Phospho-D-glycerate; D-Glycerate; Phosphatidate; Triacylglycerol; D-Glyceraldehyde; 2-Phospho-D-glycerate; 1,2-Diacyl-sn-glycerol; 1-Acyl-sn-glycerol 3-phosphate; 3-Hydroxypropanal; 1-Acylglycerol; Acyl phosphate; Propane-1,3-diol; 1,2-Diacyl-3-beta-D-galactosyl-sn-glycerol; 3-D-Glucosyl-1,2-diacylglycerol; 2-Acyl-3-O-(beta-D-galactosyl)-sn-glycerol; 1,2-Diacyl-3-[3-(alpha-D-N-acetylneuraminyl)-beta-D-galactosyl]-sn-glycerol; 3-beta-D-Galactosyl-sn-glycerol; Digalactosyl-diacylglycerol; Acyl1-monogalactosyl-diacylglycerol; Diglucosyldiacylglycerol; Glycerophosphoglycoglycerolipid; Lipoteichoic acid; 1,2-Diacyl-3-alpha-D-glucosyl-sn-glycerol; alpha-Kojibiosyldiacylglycerol; UDP-6-sulfoquinovose; Sulfoquinovosyldiacylglycerol; Glycerophosphoglycoglycerolipid; Lipoteichoic acid; 1,2-Diacyl-3-O-[beta-D-galactosyl-(1->6)-beta-D-galactosyl]-sn-glycerol

The pathway described above: Glycerolipid metabolism - Entamoeba histolytica
KEGG pathway ehi00561
Class: Metabolism > Lipid metabolism

Related pathways
Glycolysis / Gluconeogenesis; Fatty acid degradation; Glycerophospholipid metabolism
